Pathway: Phosphatidylinositol signaling system - Scyliorhinus torazame (cloudy catshark)
KEGG pathway stoz04070
Organism: Scyliorhinus torazame (cloudy catshark) (Eukaryotes > Animals > other Vertebrates > Cartilaginous fishes)
The steps and any description are KEGG's general ones. This genome's genes are matched to them by orthology.
Only part of this genome's gene assignments is listed here.
Class: Environmental Information Processing > Signal transduction

Reactions:
  1D-myo-Inositol 3-phosphate => myo-Inositol. 1D-myo-Inositol 3-phosphate + H2O <=> myo-Inositol + Orthophosphate (R01187, EC 3.1.3.25). Catalysed by myo-inositol-1(or 4)-monophosphatase: 140385605.
  1-Phosphatidyl-D-myo-inositol => 1,2-Diacyl-sn-glycerol + Inositol 1-phosphate. 1-Phosphatidyl-D-myo-inositol + H2O <=> Inositol 1-phosphate + 1,2-Diacyl-sn-glycerol (R03332, EC 3.1.4.11). Catalysed by phosphatidylinositol phospholipase C, gamma-1: 140385753, plcg1 (140428548); phosphatidylinositol phospholipase C, beta: plcb1 (140421415), 140421442.
  Inositol 1-phosphate => myo-Inositol. Inositol 1-phosphate + H2O <=> myo-Inositol + Orthophosphate (R01185, EC 3.1.3.25). Catalysed by myo-inositol-1(or 4)-monophosphatase: 140385605.
  1,2-Diacyl-sn-glycerol => Phosphatidate. ATP + 1,2-Diacyl-sn-glycerol <=> ADP + Phosphatidate (R02240, EC 2.7.1.107). Catalysed by diacylglycerol kinase (ATP): 140389979, dgkg (140393286), dgkb (140425166), dgkh (140428196).
  1-Phosphatidyl-D-myo-inositol => 1-Phosphatidyl-1D-myo-inositol 4-phosphate. ATP + 1-Phosphatidyl-D-myo-inositol <=> ADP + 1-Phosphatidyl-1D-myo-inositol 4-phosphate (R03361, EC 2.7.1.67). Catalysed by phosphatidylinositol 4-kinase A: pi4kab (140389640).
  1-Phosphatidyl-D-myo-inositol 4,5-bisphosphate => D-myo-Inositol 1,4,5-trisphosphate + 1,2-Diacyl-sn-glycerol. 1-Phosphatidyl-D-myo-inositol 4,5-bisphosphate + H2O <=> D-myo-Inositol 1,4,5-trisphosphate + 1,2-Diacyl-sn-glycerol (R03435, EC 3.1.4.11). Catalysed by phosphatidylinositol phospholipase C, gamma-1: 140385753, plcg1; phosphatidylinositol phospholipase C, beta: plcb1, 140421442.
  myo-Inositol 4-phosphate => myo-Inositol. myo-Inositol 4-phosphate + H2O <=> myo-Inositol + Orthophosphate (R01186, EC 3.1.3.25). Catalysed by myo-inositol-1(or 4)-monophosphatase: 140385605.
  1D-myo-Inositol 1,3,4-trisphosphate => 1D-myo-Inositol 1,3,4,6-tetrakisphosphate. ATP + 1D-myo-Inositol 1,3,4-trisphosphate <=> ADP + 1D-myo-Inositol 1,3,4,6-tetrakisphosphate (R03429, EC 2.7.1.159). Catalysed by inositol-1,3,4-trisphosphate 5/6-kinase / inositol-tetrakisphosphate 1-kinase: itpk1a (140404065).
  Phytic acid => 1-Diphosinositol pentakisphosphate. ATP + Phytic acid <=> ADP + 1-Diphosinositol pentakisphosphate (R05799, EC 2.7.4.24). Catalysed by inositol-hexakisphosphate/diphosphoinositol-pentakisphosphate 1-kinase: 140429425.
  1-Diphosinositol pentakisphosphate => 1D-myo-Inositol 1,5-bis(diphosphate) 2,3,4,6-tetrakisphosphate. ATP + 1-Diphosinositol pentakisphosphate <=> ADP + 1D-myo-Inositol 1,5-bis(diphosphate) 2,3,4,6-tetrakisphosphate (R10548, EC 2.7.4.21). Catalysed by inositol-hexakisphosphate 5-kinase: ip6k2b (140388584).
  Phytic acid => 5-PP-InsP5. ATP + Phytic acid <=> ADP + 5-PP-InsP5 (R09087, EC 2.7.4.21). Catalysed by inositol-hexakisphosphate 5-kinase: ip6k2b.
  5-PP-InsP5 => 1D-myo-Inositol 1,5-bis(diphosphate) 2,3,4,6-tetrakisphosphate. ATP + 5-PP-InsP5 <=> ADP + 1D-myo-Inositol 1,5-bis(diphosphate) 2,3,4,6-tetrakisphosphate (R08964, EC 2.7.4.24). Catalysed by inositol-hexakisphosphate/diphosphoinositol-pentakisphosphate 1-kinase: 140429425.
  1D-myo-Inositol 1,3,4-trisphosphate => D-myo-Inositol 1,3-bisphosphate. 1D-myo-Inositol 1,3,4-trisphosphate + H2O <=> D-myo-Inositol 1,3-bisphosphate + Orthophosphate (R10950, EC 3.1.3.66). Catalysed by inositol polyphosphate-4-phosphatase: 140392026.
  1-Phosphatidyl-1D-myo-inositol 4-phosphate => 1-Phosphatidyl-1D-myo-inositol 3,4-bisphosphate. ATP + 1-Phosphatidyl-1D-myo-inositol 4-phosphate <=> ADP + 1-Phosphatidyl-1D-myo-inositol 3,4-bisphosphate (R05795, EC 2.7.1.154). Catalysed by phosphoinositide-3-kinase regulatory subunit alpha/beta/delta: pik3r1 (140429219).
  1-Phosphatidyl-1D-myo-inositol 3,4-bisphosphate => 1-Phosphatidyl-1D-myo-inositol 3-phosphate. D-myo-Inositol 3,4-bisphosphate + H2O <=> 1D-myo-Inositol 3-phosphate + Orthophosphate (R04372, EC 3.1.3.66). Catalysed by inositol polyphosphate-4-phosphatase: 140392026.
  1-Phosphatidyl-1D-myo-inositol 3-phosphate => 1-Phosphatidyl-D-myo-inositol. 1-Phosphatidyl-1D-myo-inositol 3-phosphate + H2O <=> 1-Phosphatidyl-D-myo-inositol + Orthophosphate (R03363, EC 3.1.3.67). Catalysed by phosphatidylinositol-3,4,5-trisphosphate 3-phosphatase and dual-specificity protein phosphatase PTEN: ptenb (140393022).
  1-Phosphatidyl-D-myo-inositol => 1-Phosphatidyl-1D-myo-inositol 3-phosphate. ATP + 1-Phosphatidyl-D-myo-inositol <=> ADP + 1-Phosphatidyl-1D-myo-inositol 3-phosphate (R03362, EC 2.7.1.137). Catalysed by phosphatidylinositol 3-kinase: pik3c3 (140409071); phosphoinositide-3-kinase regulatory subunit alpha/beta/delta: pik3r1.
  1-Phosphatidyl-1D-myo-inositol 3,5-bisphosphate => 1-Phosphatidyl-1D-myo-inositol 5-phosphate. 1-Phosphatidyl-1D-myo-inositol 3,5-bisphosphate + H2O <=> 1-Phosphatidyl-1D-myo-inositol 5-phosphate + Orthophosphate (R10928, EC 3.1.3.95). Catalysed by myotubularin-related protein 1/2: mtmr2 (140391668), 140421280.
  1-Phosphatidyl-D-myo-inositol 4,5-bisphosphate => Phosphatidylinositol-3,4,5-trisphosphate. ATP + 1-Phosphatidyl-D-myo-inositol 4,5-bisphosphate <=> ADP + Phosphatidylinositol-3,4,5-trisphosphate (R04545, EC 2.7.1.153). Catalysed by phosphatidylinositol-4,5-bisphosphate 3-kinase catalytic subunit alpha/beta/delta: pik3cb (140389913); phosphoinositide-3-kinase regulatory subunit alpha/beta/delta: pik3r1.
  Phosphatidylinositol-3,4,5-trisphosphate => 1-Phosphatidyl-D-myo-inositol 4,5-bisphosphate. Phosphatidylinositol-3,4,5-trisphosphate + H2O <=> 1-Phosphatidyl-D-myo-inositol 4,5-bisphosphate + Orthophosphate (R04513, EC 3.1.3.67). Catalysed by phosphatidylinositol-3,4,5-trisphosphate 3-phosphatase and dual-specificity protein phosphatase PTEN: ptenb.
  1-Phosphatidyl-D-myo-inositol 4,5-bisphosphate => 1-Phosphatidyl-1D-myo-inositol 5-phosphate. 1-Phosphatidyl-D-myo-inositol 4,5-bisphosphate + H2O <=> 1-Phosphatidyl-1D-myo-inositol 5-phosphate + Orthophosphate (R08981, EC 3.1.3.78). Catalysed by phosphatidylinositol-4,5-bisphosphate 4-phosphatase: pip4p2 (140385643).
  1-Phosphatidyl-1D-myo-inositol 4-phosphate => 1,2-Diacyl-sn-glycerol + 1D-myo-Inositol 1,4-bisphosphate. 1-Phosphatidyl-1D-myo-inositol 4-phosphate + H2O <=> 1D-myo-Inositol 1,4-bisphosphate + 1,2-Diacyl-sn-glycerol (R10952, EC 3.1.4.11). Catalysed by phosphatidylinositol phospholipase C, gamma-1: 140385753, plcg1; phosphatidylinositol phospholipase C, beta: plcb1, 140421442.
  1-Phosphatidyl-1D-myo-inositol 4-phosphate => 1-Phosphatidyl-D-myo-inositol. 1-Phosphatidyl-1D-myo-inositol 4-phosphate + H2O <=> 1-Phosphatidyl-D-myo-inositol + Orthophosphate (R11680, EC 3.1.3.-). Catalysed by phosphatidylinositol 4-phosphatase: sacm1lb (140425600).

Other genes on the map:
  140394026: calmodulin-1-like [K02183]
  prkcab (140395677): classical protein kinase C alpha type [K02677; EC 2.7.11.13]
  itpr1b (140388272): inositol 1,4,5-triphosphate receptor type 1 [K04958]
  itpr2 (140388140): inositol 1,4,5-triphosphate receptor type 2 [K04959]
  140394174: protein kinase C beta type isoform X1 [K19662; EC 2.7.11.13]
